Organism: Callithrix jacchus

Receptors in cell-cell communication lists:
- ERBB4: listed by ConnectomeDB2025; inferred from the human pair; PMID 10348342

Ligand: NRG4